# Riboflavin metabolism - Sulfolobus sp. E11-6
KEGG pathway sulo00740
Organism: Sulfolobus sp. E11-6 (Prokaryotes > Archaea > Thermoproteota > Sulfolobus)
Genes are placed on KEGG's reference pathway by orthology. The organism may not use every step.
Class: Metabolism > Metabolism of cofactors and vitamins

[Reactions]
* D-Ribulose 5-phosphate => L-3,4-Dihydroxybutan-2-one 4-phosphate. D-Ribulose 5-phosphate <=> L-3,4-Dihydroxybutan-2-one 4-phosphate + Formate (R07281, EC 4.1.99.12). Catalysed by 3,4-dihydroxy 2-butanone 4-phosphate synthase: GFS33_01365.
* 5-Amino-6-(1-D-ribitylamino)uracil + L-3,4-Dihydroxybutan-2-one 4-phosphate => 6,7-Dimethyl-8-(D-ribityl)lumazine. 5-Amino-6-(1-D-ribitylamino)uracil + L-3,4-Dihydroxybutan-2-one 4-phosphate <=> 6,7-Dimethyl-8-(D-ribityl)lumazine + 2 H2O + Orthophosphate (R04457, EC 2.5.1.78). Catalysed by 6,7-dimethyl-8-ribityllumazine synthase: GFS33_01375.
* 6,7-Dimethyl-8-(D-ribityl)lumazine => Riboflavin. 2 6,7-Dimethyl-8-(D-ribityl)lumazine <=> Riboflavin + 5-Amino-6-(1-D-ribitylamino)uracil (R00066, EC 2.5.1.9). Catalysed by riboflavin synthase: GFS33_01370.
* FMN => FAD. ATP + FMN <=> Diphosphate + FAD (R00161, EC 2.7.7.2). Catalysed by FAD synthetase: GFS33_12550.
* GTP => 2-Amino-5-formylamino-6-(5-phospho-D-ribosylamino)pyrimidin-4(3H)-one. GTP + 3 H2O <=> 2-Amino-5-formylamino-6-(5-phospho-D-ribosylamino)pyrimidin-4(3H)-one + 2 Orthophosphate (R07306, EC 3.5.4.29). Catalysed by GTP cyclohydrolase IIa: GFS33_01380.
* Riboflavin => FMN. CTP + Riboflavin <=> CDP + FMN (R08574, EC 2.7.1.161). Catalysed by riboflavin kinase, archaea type: GFS33_12545.
* Reduced FMN => Dimethylbenzimidazole. Reduced FMN + Oxygen <=> Dimethylbenzimidazole + D-Erythrose 4-phosphate + H2O (R09083, EC 1.13.11.79). Catalysed by 5,6-dimethylbenzimidazole synthase: bluB (GFS33_06430).
* Dimethylallyl phosphate + Reduced FMN => Prenylated FMNH2. Dimethylallyl phosphate + Reduced FMN <=> Prenylated FMNH2 + Orthophosphate (R11225, EC 2.5.1.129). Catalysed by flavin prenyltransferase: GFS33_01200.
* Dimethylallyl diphosphate => Dimethylallyl phosphate. Dimethylallyl diphosphate + H2O <=> Dimethylallyl phosphate + Orthophosphate (R12896, EC 3.6.1.-). Catalysed by ADP-ribose diphosphatase: GFS33_06650.
